EMBL GEMs Bradyrhizobium erythrophlei GAS478: Transport, Outer Membrane
Organism: Bradyrhizobium erythrophlei GAS478
20 reactions and 7 genes.
The model file names no subsystems; reactions are grouped by the subsystem or pathway that their identifiers have in BiGG, VMH, KEGG or MetaCyc, so a group may be only a fragment of its pathway.

- 3,4-Dihydroxybenzoate [extracellular space] <-> 3,4-Dihydroxybenzoate [periplasm]. 3,4DHBZt2, encoded by WP_074279922.1.
- 3-Methylbutanoic acid [extracellular space] <-> 3-Methylbutanoic acid [periplasm]. 3-methylbutanoic acid transport via diffusion (extracellular to periplasm), encoded by WP_074271495.1.
- 3-Oxoadipate [extracellular space] <-> 3-Oxoadipate [periplasm]. 3OXOADPt LPAREN ex RPAREN, no gene assigned.
- 4-Hydroxybenzoate [extracellular space] <-> 4-Hydroxybenzoate [periplasm]. 4-Hydroxybenzoate transport (extracellular), encoded by WP_074271495.1.
- Arsenate [extracellular space] <-> Arsenate [periplasm]. Arsenate transporter (extracellular to periplasm), encoded by WP_074271495.1.
- Benzoate [extracellular space] <-> Benzoate [periplasm]. Benzoate transport via diffusion (extracellular to periplasm), encoded by WP_074271495.1.
- Coniferol [extracellular space] <-> Coniferol [periplasm]. Conyferyl alcohol transport via diffusion  extracellular to periplasm, no gene assigned.
- Chromate [extracellular space] <-> Chromate [periplasm]. Cromate transport via diffusion (extracellular to periplasm), encoded by WP_074271495.1.
- Fe-enterobactin [extracellular space] + H+ [periplasm] -> H+ [cytosol] + Fe-enterobactin [periplasm]. Fe-enterobactin transport via ton system (extracellular), no gene assigned.
- Guanine [extracellular space] <-> Guanine [periplasm]. Guanine transport via diffusion (extracellular to periplasm), encoded by WP_074271495.1.
- 4-Hydroxyphenylacetate [extracellular space] <-> 4-Hydroxyphenylacetate [periplasm]. 4-hydroxyphenylacetate transport via diffusion (extracellular to periplasm), encoded by WP_074281491.1.
- KDO(2)-lipid IV(A) [periplasm] -> KDO(2)-lipid IV(A) [extracellular space]. KDO(2)-lipid IV A transport via vector (periplasm to extracellular), no gene assigned.
- M-Xylene [extracellular space] <-> M-Xylene [periplasm]. Xylt1, no gene assigned.
- Oxalate [extracellular space] <-> Oxalate [periplasm]. Oxalate:Formate antiporter (extracellular to periplasm), encoded by WP_074271495.1.
- P-methyltoluene [extracellular space] <-> P-methyltoluene [periplasm]. P Xylt1, no gene assigned.
- Toluene [extracellular space] <-> Toluene [periplasm]. Toluene  outer membrane porin transport, encoded by WP_074271495.1.
- Novobiocin [extracellular space] <-> Novobiocin [periplasm]. Novobiocin transport via diffusion (extracellular to periplasm), spontaneous (no gene).
- H+ [periplasm] + Novobiocin [periplasm] -> H+ [cytosol] + Novobiocin [extracellular space]. Novobiocin transport via TolC system, encoded by (WP_074273133.1 and WP_074273134.1 and WP_074276939.1) or (WP_074273134.1 and WP_074276939.1 and WP_083641920.1).
- Rifampin [extracellular space] <-> Rifampin [periplasm]. Rifampin transport via diffusion (extracellular to periplasm), spontaneous (no gene).
- H+ [periplasm] + Rifampin [periplasm] -> H+ [cytosol] + Rifampin [extracellular space]. Rifampin transport via TolC system, encoded by (WP_074273133.1 and WP_074273134.1 and WP_074276939.1) or (WP_074273134.1 and WP_074276939.1 and WP_083641920.1).